L-lysine degradation via saccharopine pathway in Aspergillus ochraceoroseus

Class: Amino-acid degradation. Proteins placed by automatic annotation (unreviewed entries).

Other members. Genes: AOCH_003523 (A0A0F8WSQ5)
